Thiamine metabolism - Breznakiella homolactica
KEGG pathway bhc00730
Organism: Breznakiella homolactica (Prokaryotes > Bacteria > Spirochaetota > Breznakiella)
Projected from a reference pathway through KEGG orthologs, so not all of it need apply to this organism.
Class: Metabolism > Metabolism of cofactors and vitamins

[Reactions]
Adenylyl-[sulfur-carrier protein] => Thiocarboxy-[sulfur-carrier protein]. [Enzyme]-S-sulfanylcysteine + Adenylyl-[sulfur-carrier protein] + Reduced acceptor <=> AMP + Thiocarboxy-[sulfur-carrier protein] + [Enzyme]-cysteine + Acceptor (R07461, EC 2.8.1.4). Catalysed by tRNA uracil 4-sulfurtransferase: thiI (JFL75_13770).
Thiamin monophosphate => Thiamine. Thiamin monophosphate + H2O <=> Thiamine + Orthophosphate (R02135, EC 3.1.3.100). Catalysed by ribosome biogenesis GTPase / thiamine phosphate phosphatase: rsgA (JFL75_16915), rsgA (JFL75_19440), JFL75_05935.
Thiamine => Thiamin diphosphate. ATP + Thiamine <=> AMP + Thiamin diphosphate (R00619, EC 2.7.6.2). Catalysed by thiamine pyrophosphokinase: JFL75_14515.
Thiamin diphosphate => Thiamin monophosphate. Thiamin diphosphate + H2O <=> Thiamin monophosphate + Orthophosphate (R00615, EC 3.6.1.-). Catalysed by ribosome biogenesis GTPase / thiamine phosphate phosphatase: rsgA, JFL75_05935.
Thiamin diphosphate => Thiamin triphosphate. Thiamin diphosphate + ADP <=> Thiamin triphosphate + AMP (R11319, EC 2.7.4.3). Catalysed by adenylate kinase: JFL75_07675.
D-Glyceraldehyde 3-phosphate + Pyruvate => 1-Deoxy-D-xylulose 5-phosphate. Pyruvate + D-Glyceraldehyde 3-phosphate <=> 1-Deoxy-D-xylulose 5-phosphate + CO2 (R05636, EC 2.2.1.7). Catalysed by 1-deoxy-D-xylulose-5-phosphate synthase: dxs (JFL75_10895).
[Enzyme]-cysteine + L-Cysteine => [Enzyme]-S-sulfanylcysteine. [Enzyme]-cysteine + L-Cysteine <=> [Enzyme]-S-sulfanylcysteine + L-Alanine (R07460, EC 2.8.1.7). Catalysed by cysteine desulfurase: JFL75_13775, JFL75_10230.
